A KEGG organism pathway
Organism: Kytococcus sedentarius (Prokaryotes > Bacteria > Actinomycetota > Kytococcus)
Genes are placed on KEGG's reference pathway by orthology. The organism may not use every step.

[Reactions]
L-Selenocysteine => L-Alanine + Hydrogen selenide. L-Selenocysteine + Reduced acceptor <=> Hydrogen selenide + L-Alanine + Acceptor (R03599, EC 4.4.1.16). Catalysed by cysteine desulfurase / selenocysteine lyase: Ksed_13380.
Hydrogen selenide => Selenophosphoric acid. ATP + Hydrogen selenide + H2O <=> AMP + Selenophosphoric acid + Orthophosphate (R03595, EC 2.7.9.3). Catalysed by selenide, water dikinase: Ksed_04230.
L-Seryl-tRNA(Sec) + Selenophosphoric acid => L-Selenocysteinyl-tRNA(Sec). L-Seryl-tRNA(Sec) + Selenophosphoric acid <=> L-Selenocysteinyl-tRNA(Sec) + Orthophosphate (R08219, EC 2.9.1.1). Catalysed by L-seryl-tRNA(Ser) seleniumtransferase: Ksed_04250.
Selenate => Adenylyl selenate. ATP + Selenate <=> Diphosphate + Adenylyl selenate (R04929, EC 2.7.7.4). Catalysed by sulfate adenylyltransferase subunit 1: Ksed_18760; sulfate adenylyltransferase subunit 2: Ksed_18770; sulfate adenylyltransferase: Ksed_18790.
L-Selenocystathionine => Selenohomocysteine. L-Selenocystathionine + H2O <=> Selenohomocysteine + Ammonia + Pyruvate (R04941, EC 4.4.1.13). Catalysed by cysteine-S-conjugate beta-lyase: Ksed_14610.
Selenohomocysteine => L-Selenomethionine. Selenohomocysteine + 5-Methyltetrahydropteroyltri-L-glutamate <=> L-Selenomethionine + Tetrahydropteroyltri-L-glutamate (R09365, EC 2.1.1.14). Catalysed by 5-methyltetrahydropteroyltriglutamate--homocysteine methyltransferase: Ksed_04810.
L-Selenomethionine => Methaneselenol. L-Selenomethionine + H2O <=> Methaneselenol + Ammonia + 2-Oxobutanoate (R04770, EC 4.4.1.11). Catalysed by methionine-gamma-lyase: Ksed_24950.
L-Selenomethionine => Selenomethionyl-tRNA(Met). ATP + L-Selenomethionine + tRNA(Met) <=> AMP + Diphosphate + Selenomethionyl-tRNA(Met) (R04773, EC 6.1.1.10). Catalysed by methionyl-tRNA synthetase: Ksed_03320.
Selenite => Hydrogen selenide. Hydrogen selenide + 3 NADP+ + 3 H2O <=> Selenite + 3 NADPH + 5 H+ (R03596, EC 1.8.1.9). Catalysed by thioredoxin reductase (NADPH): Ksed_26940.
Methylselenic acid => Methaneselenol. 2 NADPH + 2 H+ + Methylselenic acid <=> 2 NADP+ + 2 H2O + Methaneselenol (R09372, EC 1.8.1.9). Catalysed by thioredoxin reductase (NADPH): Ksed_26940.

[Compounds on the reference map, across all species]
Protein; L-Alanine; Hydrogen selenide; Dimethyl selenide; Selenophosphoric acid; L-Selenomethionine; Selenomethionyl-tRNA(Met); Selenite; Adenylyl selenate; L-Selenocysteine; Se-Methyl-L-selenocysteine; Se-Methylselenomethionine; gamma-Glutamyl-Se-methylselenocysteine; Selenate; Selenohomocysteine; L-Selenocystathionine; Methaneselenol; L-Seryl-tRNA(Sec); L-Selenocysteinyl-tRNA(Sec); O-Phosphoseryl-tRNA(Sec); Selenodiglutathione; Glutathioselenol; Trimethylselenonium; 1-Methylseleno-N-acetyl-D-galactosamine; Methylselenic acid; Methylselenopyruvate; Methylselenocysteine Se-oxide

Name of this pathway: Selenocompound metabolism - Kytococcus sedentarius
KEGG pathway kse00450
Class: Metabolism > Metabolism of other amino acids
